NAD(+) biosynthesis in Pontibacter indicus

Class: Cofactor biosynthesis. Proteins placed by automatic annotation (unreviewed entries).

Sub-pathway: iminoaspartate from L-aspartate (oxidase route)
Step 1 of 1: L-aspartate oxidase (EC 1.4.3.16). Genes: SAMN05444128_0178 (A0A1R3WCN3)
  L-aspartate + O2 = iminosuccinate + H2O2 [RHEA:25876]

Sub-pathway: nicotinate D-ribonucleotide from nicotinate
Step 1 of 1: nicotinate phosphoribosyltransferase (EC 6.3.4.21). Genes: SAMN05444128_3107 (A0A1R3XNV6)
  5-phospho-alpha-D-ribose 1-diphosphate + nicotinate + ATP + H2O = nicotinate beta-D-ribonucleotide + ADP + phosphate + diphosphate [RHEA:36163]

Sub-pathway: quinolinate from L-kynurenine
Step 1 of 3: kynurenine 3-monooxygenase (EC 1.14.13.9). Genes: kmo (SAMN05444128_2158, A0A1R3XFW4)
  L-kynurenine + NADPH + O2 + H(+) = 3-hydroxy-L-kynurenine + NADP(+) + H2O [RHEA:20545]
Step 2 of 3: kynureninase (EC 3.7.1.3). Genes: kynU (SAMN05444128_2150, A0A1R3XF39)
  L-kynurenine + H2O = anthranilate + L-alanine + H(+) [RHEA:16813]
  3-hydroxy-L-kynurenine + H2O = 3-hydroxyanthranilate + L-alanine + H(+) [RHEA:25143]
Step 3 of 3: 3-hydroxyanthranilate 3,4-dioxygenase (EC 1.13.11.6). Genes: nbaC (SAMN05444128_2144, A0A1R3XG51)
  3-hydroxyanthranilate + O2 = (2Z,4Z)-2-amino-3-carboxymuconate 6-semialdehyde [RHEA:17953]

Sub-pathway: nicotinate D-ribonucleotide from quinolinate
Step 1 of 1: nicotinate-nucleotide diphosphorylase (carboxylating) (EC 2.4.2.19). Genes: SAMN05444128_1916 (A0A1R3XC06)
  nicotinate beta-D-ribonucleotide + CO2 + diphosphate = quinolinate + 5-phospho-alpha-D-ribose 1-diphosphate + 2 H(+) [RHEA:12733]

Sub-pathway: deamido-NAD(+) from nicotinate D-ribonucleotide
Step 1 of 1: nicotinate-nucleotide adenylyltransferase (EC 2.7.7.18). Genes: nadD (SAMN05444128_2452, A0A1R3XIC7)
  nicotinate beta-D-ribonucleotide + ATP + H(+) = deamido-NAD(+) + diphosphate [RHEA:22860]

Sub-pathway: NAD(+) from deamido-NAD(+) (L-Gln route)
Step 1 of 1: NAD(+) synthase (glutamine-hydrolyzing) (EC 6.3.5.1). Genes: nadE (SAMN05444128_2857, A0A1R3XLA3)
  deamido-NAD(+) + L-glutamine + ATP + H2O = L-glutamate + AMP + diphosphate + NAD(+) + H(+) [RHEA:24384]

Not placed at a step:
Other members. Genes: SAMN05444128_0177 (A0A1R3WBA6)
